# Inositol phosphate metabolism - Sphaerotilus sulfidivorans
KEGG pathway snn00562
Organism: Sphaerotilus sulfidivorans (Prokaryotes > Bacteria > Betaproteobacteria > Sphaerotilus)
Derived from the reference map by orthology, which does not show that the pathway is active here.
Class: Metabolism > Carbohydrate metabolism

Reactions
- myo-Inositol <=> 2,4,6/3,5-Pentahydroxycyclohexanone. myo-Inositol + NAD+ <=> 2,4,6/3,5-Pentahydroxycyclohexanone + NADH + H+ (R01183, EC 1.1.1.18). Catalysed by myo-inositol 2-dehydrogenase / D-chiro-inositol 1-dehydrogenase: iolG (EWH46_19765), EWH46_19770, EWH46_19730.
- 2,4,6/3,5-Pentahydroxycyclohexanone <=> 3D-3,5/4-Trihydroxycyclohexane-1,2-dione. 2,4,6/3,5-Pentahydroxycyclohexanone <=> 3D-3,5/4-Trihydroxycyclohexane-1,2-dione + H2O (R02782, EC 4.2.1.44). Catalysed by inosose dehydratase: iolE (EWH46_18560), EWH46_19740.
- 3D-3,5/4-Trihydroxycyclohexane-1,2-dione => 5-Deoxy-D-glucuronate. 3D-3,5/4-Trihydroxycyclohexane-1,2-dione + H2O <=> 5-Deoxy-D-glucuronate (R08603, EC 3.7.1.22). Catalysed by 3D-(3,5/4)-trihydroxycyclohexane-1,2-dione acylhydrolase (decyclizing): iolD (EWH46_18565).
- 5-Deoxy-D-glucuronate <=> 2-Deoxy-5-keto-D-gluconic acid (R08503, EC 5.3.1.30). Catalysed by 5-deoxy-glucuronate isomerase: iolB (EWH46_18555).
- 2-Deoxy-5-keto-D-gluconic acid => 2-Deoxy-5-keto-D-gluconic acid 6-phosphate. 2-Deoxy-5-keto-D-gluconic acid + ATP <=> 2-Deoxy-5-keto-D-gluconic acid 6-phosphate + ADP (R05661, EC 2.7.1.92). Catalysed by 5-dehydro-2-deoxygluconokinase: iolC (EWH46_18570).
- 3-Oxopropanoate => Acetyl-CoA. 3-Oxopropanoate + CoA + NAD+ <=> Acetyl-CoA + CO2 + NADH + H+ (R00705, EC 1.2.1.18, 1.2.1.27). Catalysed by malonate-semialdehyde dehydrogenase (acetylating) / methylmalonate-semialdehyde dehydrogenase: EWH46_12770.
- 3-Oxopropanoate => Acetyl-CoA. 3-Oxopropanoate + CoA + NADP+ <=> Acetyl-CoA + CO2 + NADPH + H+ (R00706, EC 1.2.1.18). Catalysed by malonate-semialdehyde dehydrogenase (acetylating) / methylmalonate-semialdehyde dehydrogenase: EWH46_12770.
- Glycerone phosphate => D-Glyceraldehyde 3-phosphate. D-Glyceraldehyde 3-phosphate <=> Glycerone phosphate (R01015, EC 5.3.1.1). Catalysed by triosephosphate isomerase (TIM): EWH46_10895.
- 1D-chiro-Inositol <=> 1-Keto-D-chiro-inositol. 1D-chiro-Inositol + NAD+ <=> 1-Keto-D-chiro-inositol + NADH + H+ (R09951, EC 1.1.1.369). Catalysed by myo-inositol 2-dehydrogenase / D-chiro-inositol 1-dehydrogenase: iolG, EWH46_19770, EWH46_19730.
- 1-Keto-D-chiro-inositol <=> 2,4,6/3,5-Pentahydroxycyclohexanone (R09952, EC 5.3.99.11). Catalysed by 2-keto-myo-inositol isomerase: EWH46_19760.
